Regulation of actin cytoskeleton - Oryctolagus cuniculus (rabbit)
KEGG pathway ocu04810
Organism: Oryctolagus cuniculus (rabbit) (Eukaryotes > Animals > Mammals > Lagomorpha)
Genes are placed on KEGG's reference pathway by orthology. The organism may not use every step.
Class: Cellular Processes > Cell motility

Interactions and regulation (reference wiring, genes placed by orthology):
Key: -> activation, -| inhibition, => induced expression, =| repressed expression, --- binding, -+- dissociation, ..> indirect effect, -/- lost interaction, ... state change.
1-Acyl-sn-glycerol 3-phosphate -> LPAR1 group (LPAR1, LPAR2, LPAR4, LPAR5)
LPAR1 group -> GNA12/GNA13
GNA12/GNA13 -> ARHGEF1/ARHGEF12
ARHGEF1/ARHGEF12 -> RHOA group (RHOA, 100356250 [RHOA], 100348967 [RHOA], 100346856 [RHOA], 100343368 [RHOA], 100343680 [RHOA], 127489660 [RHOA])
RHOA group -> ROCK1/ROCK2; DIAPH2/100354169 [DIAPH1]
RHOA group -| RAC1/RAC2
RAC1/RAC2 -> IQGAP1/IQGAP2/IQGAP3; PAK1 group (PAK1, PAK2, PAK3, PAK4, PAK5, PAK6)
RAC1/RAC2 -| the complex of ABI2/100357320 [ABI2] + NCKAP1L/NCKAP1 + CYFIP1/CYFIP2
PAK1 group phosphorylates ARHGEF6 group (ARHGEF6, ARHGEF7, 103346864 [ARHGEF7], 127486000 [ARHGEF7]) and LIMK1/LIMK2
PAK1 group -| MYLK2 group (MYLK2, MYLK4, MYLK3, MYLK) (phosphorylation)
ARHGEF6 group -> GIT1; RAC1/RAC2
ARHGEF6 group -| ARHGEF1/ARHGEF12
GIT1 -| PXN
MYLK2 group phosphorylates MYL2 group (MYL2, MYL7, MYL9, MYL10, MYL11, 100345591 [MYL12], 100346112 [MYL12])
LIMK1/LIMK2 -| CFL1/CFL2/100359205 [CFL] (phosphorylation)
the complex of ABI2/100357320 [ABI2] + NCKAP1L/NCKAP1 + CYFIP1/CYFIP2 -| the complex of WASF1 + BRK1
the complex of WASF1 + BRK1 -> ACTR2 group (ACTR2, ACTR3B, ACTR3, ARPC1B, ARPC1A, ARPC2, ARPC3, ARPC4, ARPC5L, ARPC5, 100358336 [ACTR3], 127485982 [ARPC4])
ROCK1/ROCK2 -> MYL2 group
ROCK1/ROCK2 phosphorylates SLC9A1, PIP5K1A group (PIP5K1A, PIP5K1B, PIP5K1C, PIP4K2C, PIP4K2A, PIP4K2B, PIKFYVE) and LIMK1/LIMK2
ROCK1/ROCK2 -| PPP1CB group (PPP1CB, PPP1CA, PPP1CC, PPP1R12A, PPP1R12B) (phosphorylation)
PIP5K1A group is linked to VCL and ACTN4/ACTN1 via 1-Phosphatidyl-D-myo-inositol 4,5-bisphosphate/1-Phosphatidyl-1D-myo-inositol 3,4-bisphosphate
SLC9A1 -> EZR group (EZR, RDX, MSN, 103348079 [MSN])
PPP1CB group -| MYL2 group (dephosphorylation)
DIAPH2/100354169 [DIAPH1] -> PFN3 group (PFN3, PFN4, PFN1, PFN2, 100356070 [PFN])
CXCL12 -> CXCR4
CXCR4 -> GNA12/GNA13
F2 -> F2R
F2R -> GNA12/GNA13
EGF group (EGF, FGF1, FGF2, FGF10, FGF17, FGF18, FGF5, FGF7, FGF6, FGF9, FGF16, FGF8, FGF21, FGF23, PDGFA, PDGFB, PDGFC, PDGFD) -> INSRR group (INSRR, EGFR, FGFR1, FGFR2, FGFR3, FGFR4, PDGFRA, PDGFRB)
INSRR group -> SOS1/SOS2
SOS1/SOS2 -> HRAS group (HRAS, KRAS, NRAS, RRAS, RRAS2, MRAS, 127489236 [KRAS])
HRAS group -> ARAF group (ARAF, BRAF, RAF1, MOS); PIK3CD group (PIK3CD, PIK3CB, PIK3CA, PIK3R1, PIK3R3); ARHGEF6
ARAF group phosphorylates MAP2K1/127489461 [MAP2K1]
MAP2K1/127489461 [MAP2K1] phosphorylates MAPK1/MAPK3
MAPK1/MAPK3 -| ROCK1/ROCK2 (phosphorylation)
ARHGEF6 -> RAC1/RAC2
FN1 -> ITGA1 group (ITGA1, ITGA2, ITGA2B, ITGA3, ITGA4, ITGA5, ITGA6, ITGA7, ITGA8, ITGA9, ITGA10, ITGA11, ITGAV, ITGAL, ITGAM, ITGAD, ITGAE, ITGB1, ITGB2, ITGB3, ITGB4, ITGB5, ITGB6, ITGB7, ITGB8, 127487418 [ITGA7], 100339625 [ITGA9], 100351616 [ITGAX])
ITGA1 group -> SRC; the complex of CRKL + BCAR1 + PTK2
SRC phosphorylates ARHGAP35
ARHGAP35 -| RHOA group
the complex of CRKL + BCAR1 + PTK2 -> DOCK1
DOCK1 -> RAC1/RAC2
Acetylcholine -> BDKRB1 group (BDKRB1, BDKRB2, CHRM1, CHRM2, CHRM3, CHRM4, CHRM5, 127486600 [CHRM4])
BDKRB1 group -> GNG14/GNG12
GNG14/GNG12 -> FGD1/FGD3; PAK1 group
FGD1/FGD3 -> CDC42/100344482 [CDC42]
CDC42/100344482 [CDC42] -> PAK1 group; IQGAP1/IQGAP2/IQGAP3; DIAPH3; WASL
WASL -> ACTR2 group
KNG1 -> BDKRB1 group
C5 group (C5, C6, C7, C8A, C8B, C9, 103352041 [C5]) -> AKT2/AKT3/AKT1
AKT2/AKT3/AKT1 -> RGCC (phosphorylation)
RGCC -> RHOA group
VAV3/TIAM1 is linked to PIK3CD group via Phosphatidylinositol-3,4,5-trisphosphate
VAV3/TIAM1 -> RAC1/RAC2
APC/APC2/103346018 [APC] -> ARHGEF4/SPATA13
ARHGEF4/SPATA13 -> RAC1/RAC2
ACTB/100008822 [ACTB_G1]/100341037 [ACTB_G1] --- ACTR2 group
WASF2 -> ACTR2 group
ACTB/100008822 [ACTB_G1]/100341037 [ACTB_G1] --- CFL1/CFL2/100359205 [CFL]; PFN3 group; TMSB4X
SSH1/SSH2/SSH3 dephosphorylates CFL1/CFL2/100359205 [CFL]
MYH9/MYH10/MYH11 --- ACTB/100008822 [ACTB_G1]/100341037 [ACTB_G1]; MYL2 group
VCL is linked to PIP5K1A group via 1-Phosphatidyl-D-myo-inositol 4,5-bisphosphate/1-Phosphatidyl-1D-myo-inositol 3,4-bisphosphate
PIP5K1A group -| GSN/SCIN

Genes:
LPAR1 (100355169): lysophosphatidic acid receptor 1 [K04289]
LPAR2 (100343700): lysophosphatidic acid receptor 2 [K04291]
LPAR4 (100344512): lysophosphatidic acid receptor 4 [K04275]
LPAR5 (100347657): lysophosphatidic acid receptor 5 [K08390]
CXCL12 (103345545): C-X-C motif chemokine ligand 12 [K10031]
CXCR4 (100346189): C-X-C motif chemokine receptor 4 [K04189]
F2 (100009146): coagulation factor II, thrombin [K01313; EC 3.4.21.5]
F2R (100351711): coagulation factor II thrombin receptor [K03914]
EGF (100008808): epidermal growth factor [K04357]
FGF1 (100328898): fibroblast growth factor 1 [K18496]
FGF2 (100009068): fibroblast growth factor 2 [K18497]
FGF10 (100342802): fibroblast growth factor 10 [K04358]
FGF17 (103345488): fibroblast growth factor 17 [K04358]
FGF18 (100340478): fibroblast growth factor 18 [K04358]
FGF5 (100316906): fibroblast growth factor 5 [K04358]
FGF7 (100008681): fibroblast growth factor 7 [K04358]
FGF6 (100346367): fibroblast growth factor 6 [K04358]
FGF9 (100355861): fibroblast growth factor 9 [K04358]
FGF16 (100342742): fibroblast growth factor 16 [K04358]
FGF8 (100008834): fibroblast growth factor 8 [K04358]
FGF21 (100356340): fibroblast growth factor 21 [K22429]
FGF23 (100343050): fibroblast growth factor 23 [K22428]
PDGFA (100352388): platelet derived growth factor subunit [K04359]
PDGFB (100358772): platelet derived growth factor subunit [K17386]
PDGFC (100350272): platelet derived growth factor [K05450]
PDGFD (100008912): platelet derived growth factor [K05450]
INSRR (100338576): insulin receptor-related protein isoform X1 [K05086; EC 2.7.10.1]
EGFR (100008806): epidermal growth factor receptor [K04361; EC 2.7.10.1]
FGFR1 (100351861): fibroblast growth factor receptor 1 [K04362; EC 2.7.10.1]
FGFR2 (100009417): fibroblast growth factor receptor 2 [K05093; EC 2.7.10.1]
FGFR3 (127485863): fibroblast growth factor receptor 3 isoform X1 [K05094; EC 2.7.10.1]
FGFR4 (100355275): fibroblast growth factor receptor 4 [K05095; EC 2.7.10.1]
PDGFRA (100343006): platelet derived growth factor receptor alpha [K04363; EC 2.7.10.1]
PDGFRB (100342872): platelet derived growth factor receptor beta [K05089; EC 2.7.10.1]
FN1 (100328589): fibronectin 1 [K05717]
ITGA1 (100342711): integrin subunit alpha 1 [K06480]
ITGA2 (100101621): integrin subunit alpha 2 [K06481]
ITGA2B (100008734): integrin subunit alpha 2b [K06476]
ITGA3 (100348594): integrin subunit alpha 3 [K06482]
ITGA4 (100346103): integrin subunit alpha 4 [K06483]
ITGA5 (100009172): integrin subunit alpha 5 [K06484]
ITGA6 (100008642): integrin subunit alpha 6 [K06485]
ITGA7 (100346005): integrin subunit alpha 7 [K06583]
127487418: integrin alpha 7 [K06583]
ITGA8 (100351181): integrin subunit alpha 8 [K06584]
100339625: integrin alpha-9 [K06585]
ITGA9 (103350383): integrin subunit alpha 9 [K06585]
ITGA10 (100340248): integrin subunit alpha 10 [K06586]
ITGA11 (100344251): integrin subunit alpha 11 [K06587]
ITGAV (100008956): integrin subunit alpha V [K06487]
ITGAL (100356927): integrin subunit alpha L [K05718]
ITGAM (100351865): integrin alpha-M [K06461]
100351616: integrin alpha-X isoform X1 [K06462]
ITGAD (100351363): integrin alpha-D isoform X1 [K06594]
ITGAE (100355227): integrin alpha-E isoform X1 [K06524]
ITGB1 (100008898): integrin subunit beta 1 [K05719]
ITGB2 (100339049): integrin subunit beta 2 [K06464]
ITGB3 (100008735): integrin subunit beta 3 [K06493]
ITGB4 (100101587): integrin subunit beta 4 [K06525]
ITGB5 (100353546): integrin subunit beta 5 [K06588]
ITGB6 (100338232): integrin subunit beta 6 [K06589]
ITGB7 (100350557): integrin subunit beta 7 [K06590]
ITGB8 (100009141): integrin subunit beta 8 [K06591]
KNG1 (100101602): kininogen 1 [K03898]
BDKRB1 (100009198): bradykinin receptor B1 [K03915]
BDKRB2 (100338359): bradykinin receptor B2 [K03916]
CHRM1 (100346573): cholinergic receptor muscarinic 1 [K04129]
CHRM2 (100342878): cholinergic receptor muscarinic 2 [K04130]
CHRM3 (100355313): cholinergic receptor muscarinic 3 [K04131]
CHRM4 (100008791): cholinergic receptor muscarinic 4 [K04132]
127486600: LOW QUALITY PROTEIN: muscarinic acetylcholine receptor M4-like [K04132]
CHRM5 (100342984): cholinergic receptor muscarinic 5 [K04133]
C5 (103352022): complement C5 [K03994]
103352041: complement C5 [K03994]
C6 (100359210): complement component 6 [K03995]
C7 (100358949): complement component 7 [K03996]
C8A (100009076): complement component C8 alpha chain precursor [K03997]
C8B (100009385): complement component C8 beta chain precursor [K03998]
C9 (100009197): complement component C9 precursor [K04000]
GNA12 (100347293): G protein subunit alpha 12 [K04346]
GNA13 (100352794): G protein subunit alpha 13 [K04639]
GNG14 (108176185): guanine nucleotide-binding protein G(I)/G(S)/G(O) subunit gamma-7 [K04347]
GNG12 (103350153): G protein subunit gamma 12 [K04347]
FGD1 (100349862): FYVE, RhoGEF and PH domain-containing protein 1 [K05720]
FGD3 (100358225): FYVE, RhoGEF and PH domain-containing protein 3 isoform X1 [K05722]
PTK2 (100347455): protein tyrosine kinase 2 [K05725; EC 2.7.10.2]
BCAR1 (100350323): BCAR1, Cas family scaffolding protein [K05726]
CRKL (100342327): CRK like proto-oncogene, adaptor protein [K04438]
DOCK1 (100342405): dedicator of cytokinesis protein 1 isoform X2 [K13708]
SRC (100341599): SRC proto-oncogene, non-receptor tyrosine kinase [K05704; EC 2.7.10.2]
SOS1 (100356615): SOS Ras/Rac guanine nucleotide exchange factor 1 [K03099]
SOS2 (100346391): SOS Ras/Rho guanine nucleotide exchange factor 2 [K03099]
HRAS (127486605): GTPase HRas isoform X1 [K02833]
KRAS (100347487): KRAS proto-oncogene, GTPase [K07827]
127489236: GTPase KRas-like [K07827]
NRAS (100344241): neuroblastoma RAS viral oncogene homolog [K07828]
RRAS (127489362): Ras-related protein R-Ras [K07829]
RRAS2 (100355920): related RAS viral (r-ras) oncogene homolog 2 [K07830]
MRAS (100358182): muscle RAS oncogene homolog [K07831]
ARHGEF6 (100358647): rho guanine nucleotide exchange factor 6 isoform X1 [K05729]
PIK3CD (100348663): phosphatidylinositol-4,5-bisphosphate 3-kinase catalytic subunit delta [K00922; EC 2.7.1.153]
PIK3CB (100345181): phosphatidylinositol-4,5-bisphosphate 3-kinase catalytic subunit beta [K00922; EC 2.7.1.153]
PIK3CA (100337822): phosphatidylinositol-4,5-bisphosphate 3-kinase catalytic subunit alpha [K00922; EC 2.7.1.153]
PIK3R1 (100357841): phosphoinositide-3-kinase regulatory subunit 1 [K02649]
PIK3R3 (100345250): phosphatidylinositol 3-kinase regulatory subunit gamma [K02649]
VAV3 (100341627): vav guanine nucleotide exchange factor 3 [K05730]
TIAM1 (100338333): T-cell lymphoma invasion and metastasis 1 [K05731]
ARAF (100340437): A-Raf proto-oncogene, serine/threonine kinase [K08845; EC 2.7.11.1]
BRAF (100351964): B-Raf proto-oncogene, serine/threonine kinase [K04365; EC 2.7.11.1]
RAF1 (100347407): Raf-1 proto-oncogene, serine/threonine kinase [K04366; EC 2.7.11.1]
MOS (100356433): proto-oncogene serine/threonine-protein kinase mos [K04367; EC 2.7.11.1]
MAP2K1 (100009316): mitogen-activated protein kinase kinase 1 [K04368; EC 2.7.12.2]
127489461: LOW QUALITY PROTEIN: dual specificity mitogen-activated protein kinase kinase 1-like [K04368; EC 2.7.12.2]
MAPK1 (100347345): mitogen-activated protein kinase 1 [K04371; EC 2.7.11.24]
MAPK3 (100348561): mitogen-activated protein kinase 3 [K04371; EC 2.7.11.24]
AKT2 (100342852): AKT serine/threonine kinase 2 [K04456; EC 2.7.11.1]
AKT3 (100353706): AKT serine/threonine kinase 3 [K04456; EC 2.7.11.1]
AKT1 (127486116): RAC-alpha serine/threonine-protein kinase isoform X1 [K04456; EC 2.7.11.1]
RGCC (100352761): regulator of cell cycle RGCC [K26108]
ARHGEF1 (103347573): rho guanine nucleotide exchange factor 1 isoform X1 [K12330]
ARHGEF12 (100340118): rho guanine nucleotide exchange factor 12 isoform X1 [K07532]
ARHGAP35 (100356673): rho GTPase-activating protein 35 [K05732]
100356250: transforming protein RhoA-like [K04513]
100348967: transforming protein RhoA-like [K04513]
RHOA (100340661): ras homolog family member [K04513]
100346856: transforming protein RhoA-like [K04513]
100343368: transforming protein RhoA-like [K04513]
100343680: transforming protein RhoA-like [K04513]
127489660: transforming protein RhoA-like [K04513]
RAC1 (100339873): ras-related C3 botulinum toxin substrate 1 (rho family, small GTP binding protein Rac1) [K04392]
RAC2 (100356520): ras-related C3 botulinum toxin substrate 2 (rho family, small GTP binding protein Rac2) [K07860]
CDC42 (100008965): cell division cycle 42 [K04393]
100344482: cell division control protein 42 homolog [K04393]
PAK1 (100352056): p21 (RAC1) activated kinase 1 [K04409; EC 2.7.11.1]
PAK2 (100009535): p21 (RAC1) activated kinase 2 [K04410; EC 2.7.11.1]
PAK3 (100347273): p21 (RAC1) activated kinase 3 [K05733; EC 2.7.11.1]
PAK4 (100341934): p21 (RAC1) activated kinase 4 [K05734; EC 2.7.11.1]
PAK5 (100340742): p21 (RAC1) activated kinase 5 [K05736; EC 2.7.11.1]
PAK6 (100348921): p21 (RAC1) activated kinase 6 [K05735; EC 2.7.11.1]
ARHGEF7 (103346536): rho guanine nucleotide exchange factor 7 [K13710]
103346864: rho guanine nucleotide exchange factor 7 [K13710]
127486000: rho guanine nucleotide exchange factor 7-like [K13710]
GIT1 (100347771): ARF GTPase-activating protein GIT1 isoform X1 [K05737]
ROCK1 (100009220): Rho associated coiled-coil containing protein kinase 1 [K04514; EC 2.7.11.39]
ROCK2 (100346837): Rho associated coiled-coil containing protein kinase 2 [K17388; EC 2.7.11.39]
MYLK2 (100009051): myosin light chain kinase 2 [K00907; EC 2.7.11.18]
MYLK4 (100353972): myosin light chain kinase family member 4 [K00907; EC 2.7.11.18]
MYLK3 (100348694): myosin light chain kinase 3 [K00907; EC 2.7.11.18]
MYLK (127493971): myosin light chain kinase, smooth muscle [K00907; EC 2.7.11.18]
PPP1CB (100009587): protein phosphatase 1 catalytic subunit beta [K06269; EC 3.1.3.16]
PPP1CA (100009298): protein phosphatase 1 catalytic subunit alpha [K06269; EC 3.1.3.16]
PPP1CC (100353054): protein phosphatase 1 catalytic subunit gamma [K06269; EC 3.1.3.16]
PPP1R12A (100350558): protein phosphatase 1 regulatory subunit 12A [K06270]
PPP1R12B (100356902): protein phosphatase 1 regulatory subunit 12B [K12329]
MYL2 (100353304): myosin light chain 2 [K10351]
MYL7 (127492634): myosin regulatory light chain 7 [K12754]
MYL9 (100343384): myosin light chain 9 [K12755]
MYL10 (100341579): myosin regulatory light chain 10 [K12756]
100345591: myosin regulatory light chain 12B [K12757]
100346112: myosin regulatory light polypeptide 9 [K12757]
MYL11 (100009542): myosin regulatory light chain 2, skeletal muscle isoform type 2 [K12758]
MYH9 (100009001): myosin heavy chain 9 [K10352]
MYH10 (100009002): myosin heavy chain 10 [K10352]
MYH11 (100009145): myosin-11 [K10352]
100354169: diaphanous 1 [K05740]
DIAPH2 (100347936): diaphanous 2 [K05741]
SLC9A1 (100009586): solute carrier family 9 member A1 [K05742]
PIP5K1A (103350059): phosphatidylinositol-4-phosphate 5-kinase type 1 alpha [K00889; EC 2.7.1.68]
PIP5K1B (100356255): phosphatidylinositol-4-phosphate 5-kinase type 1 beta [K00889; EC 2.7.1.68]
PIP5K1C (127485993): phosphatidylinositol 4-phosphate 5-kinase type-1 gamma isoform X1 [K00889; EC 2.7.1.68]
PIP4K2C (100344769): phosphatidylinositol-5-phosphate 4-kinase type 2 gamma [K00920; EC 2.7.1.149]
PIP4K2A (100340683): phosphatidylinositol-5-phosphate 4-kinase type 2 alpha [K00920; EC 2.7.1.149]
PIP4K2B (100352034): phosphatidylinositol-5-phosphate 4-kinase type 2 beta [K00920; EC 2.7.1.149]
PIKFYVE (100357384): phosphoinositide kinase, FYVE-type zinc finger containing [K00921; EC 2.7.1.150]
LIMK1 (100344018): LIM domain kinase 1 isoform X1 [K05743; EC 2.7.11.1]
LIMK2 (100356835): LIM domain kinase 2 isoform X2 [K05744; EC 2.7.11.1]
DIAPH3 (100344823): diaphanous 3 [K05745]
ENAH (100351936): enabled homolog (Drosophila) [K05746]
WASL (100347053): actin nucleation-promoting factor WASL isoform X1 [K23612]
WASF2 (100355636): WAS protein family, member 2 [K05748]
CYFIP1 (100339839): cytoplasmic FMR1 interacting protein [K05749]
CYFIP2 (100352485): cytoplasmic FMR1 interacting protein [K05749]
NCKAP1L (100340824): NCK-associated protein 1 [K05750]
NCKAP1 (100337891): NCK-associated protein 1 [K05750]
ABI2 (100356964): abl interactor 2 isoform X15 [K05751]
100357320: LOW QUALITY PROTEIN: abl interactor 2-like [K05751]
BRK1 (100346065): chromosome 3 open reading frame 10 [K05752]
WASF1 (100348657): WAS protein family, member 1 [K05753]
ACTR2 (100339213): actin-related protein 2 [K17260]
ACTR3B (100343474): actin-related protein 3B isoform X2 [K18584]
ACTR3 (100008790): actin-related protein 3 isoform X2 [K18584]
100358336: actin-related protein 3 [K18584]
ARPC1B (100346759): actin-related protein 2/3 complex subunit 1B [K05757]
ARPC1A (100347020): actin-related protein 2/3 complex subunit 1A [K05757]
ARPC2 (100349913): actin-related protein 2/3 complex subunit 2 [K05758]
ARPC3 (100357607): actin-related protein 2/3 complex subunit 3 [K05756]
ARPC4 (103345506): actin-related protein 2/3 complex subunit 4 [K05755]
127485982: actin-related protein 2/3 complex subunit 4 [K05755]
ARPC5L (100344359): actin-related protein 2/3 complex subunit 5-like protein [K05754]
ARPC5 (103346289): actin-related protein 2/3 complex subunit 5 [K05754]
100008822: actin beta/gamma 1 [K05692]
ACTB (100009272): actin beta [K05692]
100341037: actin beta/gamma 1 [K05692]
100356070: profilin-1-like [K05759]
PFN3 (100357380): profilin 3 [K05759]
PFN4 (100340735): profilin family member 4 [K05759]
PFN1 (100350198): profilin 1 [K05759]
PFN2 (100358541): profilin 2 [K05759]
PXN (100353305): paxillin [K05760]
EZR (100008846): ezrin [K08007]
RDX (100341234): radixin [K05762]
MSN (100338273): moesin [K05763]
103348079: moesin [K05763]
TMSB4X (127485645): thymosin beta-4 [K05764]
100359205: LOW QUALITY PROTEIN: cofilin-2 [K05765]
CFL1 (100341589): cofilin-1 [K05765]
CFL2 (108178303): cofilin-2 isoform X1 [K05765]
SSH1 (100356755): protein phosphatase Slingshot homolog 1 isoform X1 [K05766; EC 3.1.3.16, 3.1.3.48]
SSH2 (100341119): protein phosphatase Slingshot homolog 2 isoform X5 [K05766; EC 3.1.3.16, 3.1.3.48]
SSH3 (100353500): protein phosphatase Slingshot homolog 3 [K05766; EC 3.1.3.16, 3.1.3.48]
VCL (100357160): vinculin [K05700]
IQGAP1 (100344867): IQ motif containing GTPase activating protein 1 [K16848]
IQGAP2 (100008918): ras GTPase-activating-like protein IQGAP2 [K05767]
IQGAP3 (100338069): ras GTPase-activating-like protein IQGAP3 isoform X1 [K05767]
GSN (100337841): gelsolin isoform X1 [K05768]
SCIN (100355795): scinderin isoform X1 [K05768]
ACTN4 (100351066): alpha-actinin-4 isoform X1 [K05699]
ACTN1 (100341378): alpha-actinin-1 isoform X1 [K05699]
APC (100353976): APC, WNT signaling pathway regulator [K02085]
103346018: adenomatous polyposis coli protein 2 [K02085]
APC2 (127485674): adenomatosis polyposis coli protein [K02085]
ARHGEF4 (100338395): rho guanine nucleotide exchange factor 4 isoform X1 [K05769]
SPATA13 (100354861): spermatogenesis-associated protein 13 isoform X2 [K05769]

Compounds on the reference map, across all species:
1-Acyl-sn-glycerol 3-phosphate; Acetylcholine; 1-Phosphatidyl-D-myo-inositol 4,5-bisphosphate; Phosphatidylinositol-3,4,5-trisphosphate; 1-Phosphatidyl-1D-myo-inositol 3,4-bisphosphate

Related pathways:
MAPK signaling pathway; Focal adhesion; Adherens junction

References:
Burridge K and Wennerberg K. Rho and Rac take center stage. Cell 116:167-79 (2004) doi:10.1016/S0092-8674(04)00003-0
Schmitz AA et al. Rho GTPases: signaling, migration, and invasion. Exp Cell Res 261:1-12 (2000) doi:10.1006/excr.2000.5049
Takai Y et al. Small GTP-binding proteins. Physiol Rev 81:153-208 (2001) doi:10.1152/physrev.2001.81.1.153
Pollard TD. The cytoskeleton, cellular motility and the reductionist agenda. Nature 422:741-5 (2003) doi:10.1038/nature01598
Ridley AJ et al. Cell migration: integrating signals from front to back. Science 302:1704-9 (2003) doi:10.1126/science.1092053
Sastry SK and Burridge K. Focal adhesions: a nexus for intracellular signaling and cytoskeletal dynamics. Exp Cell Res 261:25-36 (2000) doi:10.1006/excr.2000.5043
Fukata M et al. Cell adhesion and Rho small GTPases. J Cell Sci 112 ( Pt 24):4491-500 (1999)
